Protein export - Arachis ipaensis
KEGG pathway aip03060
Organism: Arachis ipaensis (Eukaryotes > Plants > Eudicots > Pea family)
Projected from a reference pathway through KEGG orthologs, so not all of it need apply to this organism.
Class: Genetic Information Processing > Folding, sorting and degradation

Genes
* ALB3 (107629113): inner membrane protein PPF-1, chloroplastic [K03217]
* 107631010: mitochondrial inner membrane protein OXA1-like isoform X1 [K03217]
* 107631011: mitochondrial inner membrane protein OXA1-like isoform X1 [K03217]
* 107631013: mitochondrial inner membrane protein OXA1-like [K03217]
* 107631014: mitochondrial inner membrane protein OXA1 [K03217]
* ALB4 (107623052): ALBINO3-like protein 1, chloroplastic [K03217]
* AGY1 (107617616): protein translocase subunit SecA, chloroplastic [K03070; EC 7.4.2.8]
* SECA2 (107606023): LOW QUALITY PROTEIN: protein translocase subunit SECA2, chloroplastic [K03070; EC 7.4.2.8]
* 107644512: signal recognition particle 54 kDa protein 2 [K03106; EC 3.6.5.4]
* CPSRP54 (107648849): signal recognition particle 54 kDa protein, chloroplastic isoform X2 [K03106; EC 3.6.5.4]
* 107617368: signal recognition particle 54 kDa protein 2 isoform X1 [K03106; EC 3.6.5.4]
* 107623546: signal recognition particle 54 kDa protein 2 isoform X1 [K03106; EC 3.6.5.4]
* 107644417: cell division protein FtsY homolog, chloroplastic [K03110]
* 107624857: cell division protein FtsY homolog, chloroplastic [K03110]
* 107634042: protein transport protein Sec61 subunit alpha-like [K10956]
* SCY1 (107630083): preprotein translocase subunit SECY, chloroplastic [K10956]
* 107612941: protein transport protein Sec61 subunit alpha [K10956]
* 107625885: protein transport protein Sec61 subunit beta [K09481]
* 107614226: protein transport protein Sec61 subunit beta [K09481]
* 107625816: protein transport protein Sec61 subunit gamma [K07342]
* 107634340: protein transport protein Sec61 subunit gamma-like [K07342]
* 107608030: protein transport protein Sec61 subunit gamma [K07342]
* 107619086: protein transport protein Sec61 subunit gamma [K07342]
* 107612327: protein transport protein Sec61 subunit gamma-like [K07342]
* 107648300: protein transport protein Sec61 subunit gamma-like [K07342]
* 107610059: protein transport protein Sec61 subunit gamma-like [K07342]
* 107611881: uncharacterized protein LOC107611881 [K12275]
* ATERDJ2A (107630586): dnaJ protein ERDJ2A [K09540]
* 107646505: luminal-binding protein 5 [K09490; EC 5.6.1.10]
* 107630670: luminal-binding protein [K09490; EC 5.6.1.10]
* 107630676: luminal-binding protein isoform X2 [K09490; EC 5.6.1.10]
* 107629020: signal recognition particle 9 kDa protein [K03109]
* 107629737: signal recognition particle 14 kDa protein isoform X1 [K03104]
* 107616778: signal recognition particle 14 kDa protein [K03104]
* 107632014: signal recognition particle subunit SRP72 isoform X1 [K03108]
* 107632019: signal recognition particle subunit SRP72 isoform X1 [K03108]
* 107613205: signal recognition particle subunit SRP68 [K03107]
* 107635235: signal recognition particle 19 kDa protein [K03105]
* 107610123: signal recognition particle 19 kDa protein [K03105]
* 107641296: signal recognition particle receptor subunit alpha [K13431]
* 107631339: signal recognition particle receptor subunit beta [K12272]
* 107604711: signal recognition particle receptor subunit beta isoform X1 [K12272]
* 107634958: ATPase ASNA1 homolog [K01551; EC 7.3.2.7, 7.3.-.-]
* 107626035: ATPase ASNA1 homolog [K01551; EC 7.3.2.7, 7.3.-.-]
* 107629244: ATPase ASNA1 homolog 2 isoform X1 [K01551; EC 7.3.2.7, 7.3.-.-]
* 107618970: ATPase ASNA1 homolog 2 [K01551; EC 7.3.2.7, 7.3.-.-]
* 107617956: Golgi to ER traffic protein 4 homolog [K23387]
* 107640725: uncharacterized protein LOC107640725 isoform X1 [K23390]
* TPR8 (107608779): small glutamine-rich tetratricopeptide repeat-containing protein alpha [K16365]
* 107622457: uncharacterized protein LOC107622457 [K22384]
* 107641627: uncharacterized protein LOC107641627 [K22384]
* 107641576: transmembrane protein 208 homolog [K27164]
* 107645810: sec-independent protein translocase protein TATA, chloroplastic [K03116]
* APG2 (107619063): sec-independent protein translocase protein TATC, chloroplastic [K03118]
* 107610191: thylakoidal processing peptidase 1, chloroplastic isoform X1 [K03100; EC 3.4.21.89]
* 107630290: chloroplast processing peptidase [K03100; EC 3.4.21.89]
* 107606029: chloroplast processing peptidase [K03100; EC 3.4.21.89]
* 107631998: probable signal peptidase complex subunit 1 [K12946; EC 3.4.-.-]
* 107610032: probable signal peptidase complex subunit 1 [K12946; EC 3.4.-.-]
* 107609462: probable signal peptidase complex subunit 2 [K12947; EC 3.4.-.-]
* 107644517: signal peptidase complex subunit 3B [K12948; EC 3.4.-.-]
* 107645879: signal peptidase complex subunit 3B [K12948; EC 3.4.-.-]
* 107618310: signal peptidase complex catalytic subunit SEC11A [K13280; EC 3.4.21.89]
* 107616841: signal peptidase complex catalytic subunit SEC11C-like isoform X1 [K13280; EC 3.4.21.89]
* 107639707: mitochondrial inner membrane protease subunit 1 [K09647; EC 3.4.21.-]
* 107614342: mitochondrial inner membrane protease subunit 1 [K09647; EC 3.4.21.-]
* 107644918: mitochondrial inner membrane protease subunit 1 isoform X1 [K09647; EC 3.4.21.-]
* 107648690: mitochondrial inner membrane protease subunit 2 isoform X1 [K09648; EC 3.4.21.-]
* 107639535: mitochondrial inner membrane protease subunit 2 [K09648; EC 3.4.21.-]
